# Galactose metabolism - Bifidobacterium animalis subsp. lactis Bl-04
KEGG pathway blc00052
Organism: Bifidobacterium animalis subsp. lactis Bl-04 (Prokaryotes > Bacteria > Actinomycetota > Bifidobacterium)
Projected from a reference pathway through KEGG orthologs, so not all of it need apply to this organism.
Class: Metabolism > Carbohydrate metabolism

Galactose degradation, Leloir pathway, galactose => alpha-D-glucose-1P (module M00632, complete in this genome):
1) D-Galactose <=> alpha-D-Galactose (R10619, EC 5.1.3.3). Catalysed by aldose 1-epimerase: Balac_1165.
2) alpha-D-Galactose => alpha-D-Galactose 1-phosphate. ATP + alpha-D-Galactose <=> ADP + alpha-D-Galactose 1-phosphate (R01092, EC 2.7.1.6). Catalysed by galactokinase: Balac_1351.
3) alpha-D-Galactose 1-phosphate + UDP-glucose <=> UDP-alpha-D-galactose + D-Glucose 1-phosphate. UDP-glucose + alpha-D-Galactose 1-phosphate <=> D-Glucose 1-phosphate + UDP-alpha-D-galactose (R00955, EC 2.7.7.12). Catalysed by UDPglucose--hexose-1-phosphate uridylyltransferase: Balac_1352.
4) UDP-alpha-D-galactose <=> UDP-glucose. UDP-glucose <=> UDP-alpha-D-galactose (R00291, EC 5.1.3.2). Catalysed by UDP-glucose 4-epimerase: Balac_0460.

Further reactions:
- UDP-alpha-D-galactose <=> UDP-alpha-D-galactofuranose (R00505, EC 5.4.99.9). Catalysed by UDP-galactopyranose mutase: Balac_1508.
- Lactose => alpha-D-Glucose + D-Galactose. Lactose + H2O <=> alpha-D-Glucose + D-Galactose (R01678, EC 3.2.1.23). Catalysed by beta-galactosidase: Balac_0268, lacZ (Balac_0476).
- Galactan => D-Galactose. Galactan + H2O <=> D-Galactose + Galactan (R01105, EC 3.2.1.23). Catalysed by beta-galactosidase: Balac_0268, lacZ; beta-galactosidase: Balac_0484, Balac_0053.
- alpha-D-Galactosyl-(1->3)-1D-myo-inositol <=> D-Galactose + myo-Inositol. alpha-D-Galactosyl-(1->3)-1D-myo-inositol + H2O <=> myo-Inositol + D-Galactose (R01194, EC 3.2.1.22). Catalysed by alpha-galactosidase: Balac_1601, Balac_1537.
- Raffinose => Sucrose. Raffinose + H2O <=> D-Galactose + Sucrose (R01103, EC 3.2.1.22). Catalysed by alpha-galactosidase: Balac_1601, Balac_1537.
- Sucrose => D-Glucose + D-Fructose. Sucrose + H2O <=> D-Fructose + D-Glucose (R00801, EC 3.2.1.10, 3.2.1.20, 3.2.1.26). Catalysed by oligo-1,6-glucosidase: Balac_1593; alpha-glucosidase: alpha-1 (Balac_1573), Balac_1566; beta-fructofuranosidase: Balac_1241.
- Raffinose => Melibiose. Raffinose + H2O <=> Melibiose + D-Fructose (R02410, EC 3.2.1.26). Catalysed by beta-fructofuranosidase: Balac_1241.
- Melibiose => D-Galactose + D-Glucose. Melibiose + H2O <=> D-Galactose + D-Glucose (R01101, EC 3.2.1.22). Catalysed by alpha-galactosidase: Balac_1601, Balac_1537.
- Stachyose => D-Galactose + Raffinose. Stachyose + H2O <=> Raffinose + D-Galactose (R03634, EC 3.2.1.22). Catalysed by alpha-galactosidase: Balac_1601, Balac_1537.
- Stachyose => D-Gal alpha 1->6D-Gal alpha 1->6D-Glucose. Stachyose + H2O <=> D-Gal alpha 1->6D-Gal alpha 1->6D-Glucose + D-Fructose (R03635, EC 3.2.1.26). Catalysed by beta-fructofuranosidase: Balac_1241.
- D-Gal alpha 1->6D-Gal alpha 1->6D-Glucose => Melibiose + D-Galactose. D-Gal alpha 1->6D-Gal alpha 1->6D-Glucose + H2O <=> D-Galactose + Melibiose (R05549, EC 3.2.1.22). Catalysed by alpha-galactosidase: Balac_1601, Balac_1537.
- D-Glucose 1-phosphate <=> UDP-glucose. UTP + D-Glucose 1-phosphate <=> Diphosphate + UDP-glucose (R00289, EC 2.7.7.9). Catalysed by UTP--glucose-1-phosphate uridylyltransferase: Balac_0808.
- D-Glucose 1-phosphate <=> alpha-D-Glucose 6-phosphate (R00959, EC 5.4.2.2). Catalysed by phosphoglucomutase: Balac_0425.
- 3-beta-D-Galactosyl-sn-glycerol <=> Glycerol + D-Galactose. 3-beta-D-Galactosyl-sn-glycerol + H2O <=> D-Galactose + Glycerol (R01104, EC 3.2.1.22). Catalysed by alpha-galactosidase: Balac_1601, Balac_1537.
- Epimelibiose <=> D-Mannose + D-Galactose. Epimelibiose + H2O <=> D-Mannose + D-Galactose (R01329, EC 3.2.1.22). Catalysed by alpha-galactosidase: Balac_1601, Balac_1537.
- Melibiitol <=> D-Sorbitol + D-Galactose. Melibiitol + H2O <=> D-Sorbitol + D-Galactose (R02926, EC 3.2.1.22). Catalysed by alpha-galactosidase: Balac_1601, Balac_1537.

Modules complete in this genome:
- Galactose degradation, Leloir pathway, galactose => alpha-D-glucose-1P (M00632)
- UDP-Gal biosynthesis, Gal => UDP-Gal (M00554)
- UDP-Galf biosynthesis, UDP-Glc => UDP-Galf (M01004)
